A KEGG organism pathway
Organism: Dendrobium catenatum (Eukaryotes > Plants > Monocots > Orchid family)
Projected from a reference pathway through KEGG orthologs, so not all of it need apply to this organism.

Genes
- 110110627: mitochondrial inner membrane protein OXA1-like [K03217]
- 110115834: inner membrane protein PPF-1, chloroplastic [K03217]
- 110094697: mitochondrial inner membrane protein OXA1-like [K03217]
- 110095951: protein translocase subunit SecA, chloroplastic [K03070; EC 7.4.2.8]
- 110095005: protein translocase subunit SECA2, chloroplastic [K03070; EC 7.4.2.8]
- 110096665: signal recognition particle 54 kDa protein, chloroplastic isoform X1 [K03106; EC 3.6.5.4]
- 110112015: cell division protein FtsY homolog, chloroplastic isoform X1 [K03110]
- 110103292: protein transport protein Sec61 subunit alpha [K10956]
- 110114962: protein transport protein Sec61 subunit alpha [K10956]
- 114579935: preprotein translocase subunit SCY1, chloroplastic-like [K10956]
- 110101651: protein transport protein Sec61 subunit beta-like [K09481]
- 110097969: protein transport protein Sec61 subunit beta [K09481]
- 110113894: protein transport protein Sec61 subunit beta-like [K09481]
- 110108514: protein transport protein Sec61 subunit beta-like [K09481]
- 110099017: protein transport protein Sec61 subunit gamma-1 [K07342]
- 110111886: protein transport protein Sec61 subunit gamma-1-like [K07342]
- 114579093: protein transport protein Sec61 subunit gamma-1-like [K07342]
- 110111045: uncharacterized protein LOC110111045 [K12275]
- 110100445: uncharacterized protein LOC110100445 isoform X1 [K12275]
- 110112713: dnaJ protein ERDJ2 [K09540]
- 110114354: luminal-binding protein 4 [K09490; EC 5.6.1.10]
- 110115161: luminal-binding protein 4 [K09490; EC 5.6.1.10]
- 110098003: signal recognition particle 9 kDa protein [K03109]
- 110115182: signal recognition particle 14 kDa protein [K03104]
- 110095937: signal recognition particle subunit SRP72 [K03108]
- 110103758: signal recognition particle subunit SRP68 [K03107]
- 110096364: signal recognition particle 19 kDa protein [K03105]
- 110102271: signal recognition particle receptor subunit alpha [K13431]
- 110109042: LOW QUALITY PROTEIN: signal recognition particle receptor subunit alpha homolog [K13431]
- 110104022: signal recognition particle receptor subunit beta-like [K12272]
- 110107654: ATPase ARSA2 [K01551; EC 7.3.2.7, 7.3.-.-]
- 110107886: ATPase ARSA1 [K01551; EC 7.3.2.7, 7.3.-.-]
- 110096499: Golgi to ER traffic protein 4 homolog [K23387]
- 110098315: ubiquitin-like domain-containing protein CIP73 isoform X1 [K23390]
- 110114947: tail-anchored protein insertion receptor WRB isoform X1 [K22384]
- 110097924: transmembrane protein 208 homolog isoform X1 [K27164]
- 110099401: sec-independent protein translocase protein TATA, chloroplastic [K03116]
- 110100504: sec-independent protein translocase protein TATC, chloroplastic [K03118]
- 110110485: chloroplast processing peptidase [K03100; EC 3.4.21.89]
- 110113004: uncharacterized protein LOC110113004 [K03100; EC 3.4.21.89]
- 110092101: probable thylakoidal processing peptidase 2, chloroplastic [K03100; EC 3.4.21.89]
- 110104222: probable signal peptidase complex subunit 1 [K12946; EC 3.4.-.-]
- 110114398: probable signal peptidase complex subunit 2 [K12947; EC 3.4.-.-]
- 110106756: probable signal peptidase complex subunit 2 [K12947; EC 3.4.-.-]
- 110103782: signal peptidase complex subunit 3B [K12948; EC 3.4.-.-]
- 110104332: signal peptidase complex catalytic subunit SEC11A [K13280; EC 3.4.21.89]
- 110092683: signal peptidase complex catalytic subunit SEC11A-like [K13280; EC 3.4.21.89]
- 110092961: mitochondrial inner membrane protease subunit 1-like [K09647; EC 3.4.21.-]
- 110108047: mitochondrial inner membrane protease subunit 2-like [K09648; EC 3.4.21.-]
- 110105496: mitochondrial inner membrane protease subunit 2-like [K09648; EC 3.4.21.-]

The pathway described above: Protein export - Dendrobium catenatum
KEGG pathway dct03060
Class: Genetic Information Processing > Folding, sorting and degradation
